One subsystem of 753.27 (emmamglass/PATHGENN), a genome-scale metabolic model of Pasteurella canis: 13 reactions and 13 genes.
The model file names no subsystems; reactions are grouped by the subsystem or pathway that their identifiers have in BiGG, VMH, KEGG or MetaCyc, so a group may be only a fragment of its pathway.
Identifiers like pmu:PM0869 are KEGG genes, often of other species, which seem to stand in for this genome's matching genes.

1. Acetolactate Synthase, EC 2.2.1.6
   2 Pyruvate + H+ -> ALCTT + CO2  (cytosol)
   Genes: pmu:PM0869 or pmv:PMCN06_0947 or pmu:PM1627 or pul:NT08PM_1965

2. 2,3-Dihydroxy-3-Methylbutanoate:Nadp+ Oxidoreductase (Isomerizing), EC 1.1.1.86
   NADPH + H+ + ALCTT <-> NADP + 2,3-Dihydroxy-isovalerate  (cytosol)
   Genes: pmp:Pmu_19450

3. 2,3-Dihydroxy-3-methylbutanoate hydro-lyase, EC 4.2.1.9
   2,3-Dihydroxy-isovalerate -> H2O + 3-Methyl-2-oxobutanoate  (cytosol)
   Genes: pdag:4362423_01667

4. CoA:apo-[acyl-carrier-protein] pantetheinephosphotransferase, EC 2.7.8.-, 2.7.8.7
   apo-ACP + CoA <-> Adenosine 3-5-bisphosphate + ACP  (cytosol)
   Genes: pmp:Pmu_11970

5. ATP:pantothenate 4'-phosphotransferase, EC 2.7.1.33, 2.7.1.34
   Pantetheine + ATP <-> Phosphopantetheine + ADP + H+  (cytosol)
   Genes: pmu:PM1747

6. Dephospho-CoA nucleotidohydrolase, EC 3.6.1.9
   Dephospho-CoA + H2O <-> Phosphopantetheine + AMP + 2 H+  (cytosol)
   Genes: pmu:PM1285

7. Pantetheine-Phosphate Adenylyltransferase, EC 2.7.7.3
   ATP + Phosphopantetheine -> PPi + Dephospho-CoA  (cytosol)
   Genes: pmu:PM1304

8. Dephospho-Coa Kinase, EC 2.7.1.24
   ATP + Dephospho-CoA -> ADP + CoA + H+  (cytosol)
   Genes: apag:EIA51_08545 or pul:NT08PM_1252

9. ATP:pantothenate 4'-phosphotransferase, EC 2.7.1.33
   N-Pantothenoylcysteine + ATP <-> ADP + H+ + (R)-4'-Phosphopantothenoyl-L-cysteine  (cytosol)
   Genes: pmu:PM1747

10. N-[(R)-4'-Phosphopantothenoyl]-L-cysteine carboxy-lyase, EC 4.1.1.36
   (R)-4'-Phosphopantothenoyl-L-cysteine + H+ -> CO2 + Phosphopantetheine  (cytosol)
   Genes: pmv:PMCN06_0009

11. ATP:pantothenate 4-phosphotransferase
   H2O [cytosol] + ATP [cytosol] + PAN [extracellular] -> ADP [cytosol] + Phosphate [cytosol] + H+ [cytosol] + PAN [cytosol]

12. ATP:pantothenate 4'-phosphotransferase, EC 2.7.1.33
   PAN + ATP <-> ADP + H+ + 4-phosphopantothenate  (cytosol)
   Genes: pmu:PM1747

13. (R)-4'-Phosphopantothenate:L-Cysteine Ligase, EC 6.3.2.5
   4-phosphopantothenate + CTP + L-Cysteine -> PPi + CMP + 2 H+ + (R)-4'-Phosphopantothenoyl-L-cysteine  (cytosol)
   Genes: pmv:PMCN06_0009

Subsystem: Pantothenate and CoA biosynthesis